Glycosylphosphatidylinositol-anchor biosynthesis in Solihabitans fulvus

Class: Glycolipid biosynthesis. Proteins placed by automatic annotation (unreviewed entries).

Other members. Genes: F0L68_13105 (A0A5B2XI00)
